A KEGG organism pathway
Organism: Spirosoma radiotolerans (Prokaryotes > Bacteria > Bacteroidota > Spirosoma)
Projected from a reference pathway through KEGG orthologs, so not all of it need apply to this organism.
Only part of this genome's gene assignments is listed here.

Reaction sequence 1
1) UDP-glucose => UDP-glucuronate. UDP-glucose + H2O + 2 NAD+ <=> UDP-glucuronate + 2 NADH + 2 H+ (R00286, EC 1.1.1.22). Catalysed by UDPglucose 6-dehydrogenase: SD10_19610.
2) UDP-glucuronate <=> UDP-D-galacturonate (R01385, EC 5.1.3.6). Catalysed by UDP-glucuronate 4-epimerase: SD10_21295.

Reaction sequence 2 (genes listed for only part of it)
1) myo-Inositol => D-Glucuronate. myo-Inositol + Oxygen <=> D-Glucuronate + H2O (R01184, EC 1.13.99.1). Catalysed by inositol oxygenase: SD10_26535.
2) D-Glucuronate <=> D-Glucuronate 1-phosphate. ATP + D-Glucuronate <=> ADP + D-Glucuronate 1-phosphate (R01476, EC 2.7.1.43). Catalysed by glucuronokinase: SD10_02775.
3) D-Glucuronate 1-phosphate => UDP-glucuronate. Reaction R01381.

Further reactions
- beta-D-Glucuronoside => D-Glucuronate. H2O + beta-D-Glucuronoside <=> D-Glucuronate + Alcohol (R01478, EC 3.2.1.31). Catalysed by beta-glucuronidase: SD10_27335.
- L-Gulonate <=> L-Gulono-1,4-lactone. L-Gulono-1,4-lactone + H2O <=> L-Gulonate (R02933, EC 3.1.1.17). Catalysed by gluconolactonase: SD10_10830, SD10_17225, SD10_20445.
- L-Xylulose 5-phosphate => L-Ribulose 5-phosphate. L-Ribulose 5-phosphate <=> L-Xylulose 5-phosphate (R03244, EC 5.1.3.22). Catalysed by L-ribulose-5-phosphate 3-epimerase: SD10_27210.
- L-Ribulose 5-phosphate <=> D-Xylulose 5-phosphate (R05850, EC 5.1.3.4). Catalysed by L-ribulose-5-phosphate 4-epimerase: araD (SD10_15930).
- GDP-mannose <=> GDP-L-galactose (R00889, EC 5.1.3.18). Catalysed by GDP-D-mannose 3', 5'-epimerase: SD10_05100.
- D-Glucuronolactone <=> D-Glucarate. D-Glucuronolactone + NAD+ + 2 H2O <=> D-Glucarate + NADH + H+ (R02957, EC 1.2.1.3). Catalysed by aldehyde dehydrogenase (NAD+): SD10_11145.
- 2,5-Dioxopentanoate <=> 2-Oxoglutarate. 2,5-Dioxopentanoate + NADP+ + H2O <=> 2-Oxoglutarate + NADPH + H+ (R00264, EC 1.2.1.26, 1.2.1.3). Catalysed by aldehyde dehydrogenase (NAD+): SD10_11145; 2,5-dioxopentanoate dehydrogenase: SD10_18200.
- 2-Dehydro-3-deoxy-L-arabinonate <=> 2,5-Dioxopentanoate. 2-Dehydro-3-deoxy-L-arabinonate <=> 2,5-Dioxopentanoate + H2O (R02278, EC 4.2.1.43). Catalysed by 2-keto-3-deoxy-L-arabinonate dehydratase: SD10_11625.
- GDP-mannose <=> GDP-L-gulose (R07672, EC 5.1.3.18). Catalysed by GDP-D-mannose 3', 5'-epimerase: SD10_05100.
- GDP-L-gulose <=> GDP-L-galactose (R07673, EC 5.1.3.-). Catalysed by GDP-D-mannose 3', 5'-epimerase: SD10_05100.
- 2-Dehydro-3-deoxy-D-xylonate <=> 2,5-Dioxopentanoate. 2-Dehydro-3-deoxy-D-xylonate <=> 2,5-Dioxopentanoate + H2O (R09186, EC 4.2.1.141). Catalysed by 2-dehydro-3-deoxy-D-arabinonate dehydratase: SD10_07360.

The pathway described above: Ascorbate and aldarate metabolism - Spirosoma radiotolerans
KEGG pathway srd00053
Class: Metabolism > Carbohydrate metabolism

Modules complete in this genome
- UDP-GlcA/GalA biosynthesis, UDP-Glc => UDP-GlcA => UDP-GalA (M00999)
